Arginine biosynthesis - Neodiprion fabricii
KEGG pathway nfb00220
Organism: Neodiprion fabricii (Eukaryotes > Animals > Insects > Hymenoptera)
Genes are placed on KEGG's reference pathway by orthology. The organism may not use every step.
Class: Metabolism > Amino acid metabolism

## Reactions
Ammonia => L-Glutamine. ATP + L-Glutamate + Ammonia <=> ADP + Orthophosphate + L-Glutamine (R00253, EC 6.3.1.2). Catalysed by glutamine synthetase: Gs2 (124187130).
L-Glutamine => Carbamoyl phosphate. 2 ATP + L-Glutamine + HCO3- + H2O <=> 2 ADP + Orthophosphate + L-Glutamate + Carbamoyl phosphate (R00575, EC 6.3.5.5). Catalysed by carbamoyl-phosphate synthase / aspartate carbamoyltransferase / dihydroorotase: rudimentary (124176160).
N-Acetylornithine => L-Ornithine. N-Acetylornithine + H2O <=> Acetate + L-Ornithine (R00669, EC 3.5.1.14). Catalysed by aminoacylase: 124179534.
L-Arginine => L-Ornithine + Urea. L-Arginine + H2O <=> L-Ornithine + Urea (R00551, EC 3.5.3.1). Catalysed by arginase: arg (124184947).
L-Glutamate <=> Ammonia. L-Glutamate + NAD+ + H2O <=> 2-Oxoglutarate + Ammonia + NADH + H+ (R00243, EC 1.4.1.3). Catalysed by glutamate dehydrogenase (NAD(P)+): Gdh (124181721).
L-Glutamate <=> Ammonia. L-Glutamate + NADP+ + H2O <=> 2-Oxoglutarate + Ammonia + NADPH + H+ (R00248, EC 1.4.1.3). Catalysed by glutamate dehydrogenase (NAD(P)+): Gdh.
L-Arginine <=> L-Citrulline. 2 L-Arginine + 4 Oxygen + 3 NADPH + 3 H+ <=> 2 Nitric oxide + 2 L-Citrulline + 3 NADP+ + 4 H2O (R00557, EC 1.14.13.39). Catalysed by nitric-oxide synthase, brain: Nos (124176066).
L-Glutamine => Ammonia. L-Glutamine + H2O <=> L-Glutamate + Ammonia (R00256, EC 3.5.1.2, 6.3.5.5). Catalysed by glutaminase: GLS (124177026); carbamoyl-phosphate synthase / aspartate carbamoyltransferase / dihydroorotase: rudimentary.
2-Oxoglutarate => L-Glutamate. L-Alanine + 2-Oxoglutarate <=> Pyruvate + L-Glutamate (R00258, EC 2.6.1.2). Catalysed by alanine transaminase: 124177446.
2-Oxoglutarate => L-Glutamate. L-Aspartate + 2-Oxoglutarate <=> Oxaloacetate + L-Glutamate (R00355, EC 2.6.1.1). Catalysed by aspartate aminotransferase, cytoplasmic: Got1 (124180979); aspartate aminotransferase, mitochondrial: Got2 (124175266), 124182435, 124182436.
